L-histidine degradation into L-glutamate in Phytophthora fragariae

Class: Amino-acid degradation. Proteins placed by automatic annotation (unreviewed entries).

Sub-pathway: N-formimidoyl-L-glutamate from L-histidine
Step 2 of 3: urocanate hydratase (EC 4.2.1.49). Genes: PF005_g16853 (A0A6A3T4C7)
  4-imidazolone-5-propanoate = trans-urocanate + H2O [RHEA:13101]
Step 3 of 3: imidazolonepropionase (EC 3.5.2.7). Genes: PF005_g17620 (A0A6A3RDU9)
  4-imidazolone-5-propanoate + H2O = N-formimidoyl-L-glutamate [RHEA:23660]
